CDP-diacylglycerol biosynthesis in Sphingorhabdus wooponensis

Class: Phospholipid metabolism. Proteins placed by automatic annotation (unreviewed entries).

Sub-pathway: CDP-diacylglycerol from sn-glycerol 3-phosphate
Step 3 of 3: phosphatidate cytidylyltransferase (EC 2.7.7.41). Genes: D7D48_05810 (A0A3R8RDC8)
  a 1,2-diacyl-sn-glycero-3-phosphate + CTP + H(+) = a CDP-1,2-diacyl-sn-glycerol + diphosphate [RHEA:16229]
